Lipoprotein biosynthesis (signal peptide cleavage) in Aneurinibacillus soli

Class: Protein modification. Proteins placed by automatic annotation (unreviewed entries).

Other members. Genes: lspA (CB4_01686, A0A0U4WFJ8)
